# Two-component system - Paraburkholderia kururiensis
KEGG pathway phun02020
Organism: Paraburkholderia kururiensis (Prokaryotes > Bacteria > Betaproteobacteria > Paraburkholderia)
Derived from the reference map by orthology, which does not show that the pathway is active here.
Only part of this genome's gene assignments is listed here.
Class: Environmental Information Processing > Signal transduction

Two-component signal transduction systems enable bacteria to sense, respond, and adapt to changes in their environment or in their intracellular state. Each two-component system consists of a sensor protein-histidine kinase (HK) and a response regulator (RR). In the prototypical two-component pathway, the sensor HK phosphorylates its own conserved His residue in response to a signal(s) in the environment. Subsequently, the phosphoryl group of HK is transferred onto a specific Asp residue on the RR. The activated RR can then effect changes in cellular physiology, often by regulating gene expression. Two-component pathways thus often enable cells to sense and respond to stimuli by inducing changes in transcription.

## Interactions and regulation (reference wiring, genes placed by orthology)
  Key: -> activation, -| inhibition, => induced expression, =| repressed expression, --- binding, -+- dissociation, ..> indirect effect, -/- lost interaction, ... state change.
  Orthophosphate is linked to phoR (relation type not given)
  phoR -> phoB (phosphorylation)
  kdpE => kdpA; kdpB; kdpC
  glnK -> glnL
  glnL -> ntrC (phosphorylation)
  ntrC => U0042_03180 [glnA]
  Nitrogen is linked to glnL (relation type not given)
  esaR => nifA
  U0042_19010 [mcp]/U0042_25885 [mcp] -> U0042_00520 [cheB]/U0042_18760 [cheB] (phosphorylation)
  U0042_00520 [cheB]/U0042_18760 [cheB] -| U0042_19010 [mcp]/U0042_25885 [mcp] (demethylation)
  U0042_00515 [cheR] -> U0042_19010 [mcp]/U0042_25885 [mcp] (methylation)

## Genes
  narH (U0042_26475): nitrate reductase / nitrite oxidoreductase, beta subunit [K00371; EC 1.7.5.1, 1.7.99.-]
  narI (U0042_26465): nitrate reductase gamma subunit [K00374; EC 1.7.5.1, 1.7.99.-]
  petA (U0042_17420): ubiquinol-cytochrome c reductase iron-sulfur subunit [K00411; EC 7.1.1.8]
  U0042_13055: cytochrome ubiquinol oxidase subunit I [K00425; EC 7.1.1.7]
  U0042_00915: cytochrome d ubiquinol oxidase subunit II [K00426; EC 7.1.1.7]
  cydB (U0042_20890): cytochrome d ubiquinol oxidase subunit II [K00426; EC 7.1.1.7]
  U0042_00515: protein-glutamate O-methyltransferase CheR [K00575; EC 2.1.1.80]
  U0042_20455: acetyl-CoA C-acetyltransferase [K00626; EC 2.3.1.9]
  kdpA (U0042_24115): potassium-transporting ATPase potassium-binding subunit [K01546]
  kdpB (U0042_24120): potassium-transporting ATPase ATP-binding subunit [K01547; EC 7.2.2.6]
  kdpC (U0042_24125): potassium-transporting ATPase KdpC subunit [K01548]
  wecB (U0042_22775): UDP-N-acetylglucosamine 2-epimerase (non-hydrolysing) [K01791; EC 5.1.3.14]
  U0042_03180: glutamine synthetase family protein [K01915; EC 6.3.1.2]
  U0042_02700: polysaccharide biosynthesis/export family protein [K01991]
  U0042_10675: polysaccharide biosynthesis/export family protein [K01991]
  pstS (U0042_13715): phosphate transport system substrate-binding protein [K02040]
  cpaB (U0042_05870): pilus assembly protein CpaB [K02279]
  cpaB (U0042_10580): pilus assembly protein CpaB [K02279]
  cpaB (U0042_12135): pilus assembly protein CpaB [K02279]
  dnaA (U0042_19510): chromosomal replication initiator protein [K02313]
  flgM (U0042_18695): negative regulator of flagellin synthesis FlgM [K02398]
  flhC (U0042_06820): flagellar transcriptional activator FlhC [K02402]
  flhC (U0042_18805): flagellar transcriptional activator FlhC [K02402]
  flhC (U0042_27410): flagellar transcriptional activator FlhC [K02402]
  flhD (U0042_06825): flagellar transcriptional activator FlhD [K02403]
  flhD (U0042_18810): flagellar transcriptional activator FlhD [K02403]
  flhD (U0042_27415): flagellar transcriptional activator FlhD [K02403]
  U0042_04060: flagellin domain-containing protein [K02406]
  U0042_28535: flagellin domain-containing protein [K02406]
  nifA (U0042_00750): (GenBank) nif-specific transcriptional activator NifA [K02584]
  U0042_10590: Flp family type IVb pilin [K02651]
  U0042_19010: methyl-accepting chemotaxis protein [K03406]
  U0042_25885: methyl-accepting chemotaxis protein [K03406]
  U0042_00520: chemotaxis response regulator protein-glutamate methylesterase [K03412; EC 3.1.1.61, 3.5.1.44]
  U0042_18760: chemotaxis response regulator protein-glutamate methylesterase [K03412; EC 3.1.1.61, 3.5.1.44]
  glnK (U0042_23575): nitrogen regulatory protein P-II 1 [K04751]
  uraH (U0042_10085): 5-hydroxyisourate hydrolase [K07127; EC 3.5.2.17]
  msrP (U0042_17675): methionine sulfoxide reductase catalytic subunit [K07147; EC 1.8.-.-]
  phoR (U0042_13685): two-component system, OmpR family, phosphate regulon sensor histidine kinase PhoR [K07636; EC 2.7.13.3]
  phoB (U0042_13690): two-component system, OmpR family, phosphate regulon response regulator PhoB [K07657]
  kdpE (U0042_24135): two-component system, OmpR family, KDP operon response regulator KdpE [K07667]
  glnL (U0042_26005): two-component system, NtrC family, nitrogen regulation sensor histidine kinase GlnL [K07708; EC 2.7.13.3]
  ntrC (U0042_26010): two-component system, NtrC family, nitrogen regulation response regulator GlnG [K07712]
  oxlT (U0042_06390): MFS transporter, OFA family, oxalate/formate antiporter [K08177]
  ddpX (U0042_29055): zinc D-Ala-D-Ala dipeptidase [K08641; EC 3.4.13.22]
  U0042_23325: c-type cytochrome [K08738]
  gltK (U0042_16445): glutamate/aspartate transport system permease protein [K10002]
  U0042_03385: Crp/Fnr family transcriptional regulator [K10914]
  U0042_06205: Crp/Fnr family transcriptional regulator [K10914]
  dctA (U0042_26040): C4-dicarboxylate transporter DctA [K11103]
  esaR (U0042_19820): two-component system, NtrC family, nitrogen regulation response regulator NtrX [K13599]
  U0042_08035: crotonase/enoyl-CoA hydratase family protein [K13816]
  mprF (U0042_06285): phosphatidylglycerol lysyltransferase [K14205; EC 2.3.2.3]
  msrQ (U0042_17670): methionine sulfoxide reductase heme-binding subunit [K17247]
